Vitamin B6 metabolism - Streptomyces mobaraensis
KEGG pathway smob00750
Organism: Streptomyces mobaraensis (Prokaryotes > Bacteria > Actinomycetota > Streptomyces)
Genes are placed on KEGG's reference pathway by orthology. The organism may not use every step.
Only part of this genome's gene assignments is listed here.
Class: Metabolism > Metabolism of cofactors and vitamins

Reactions:
* 2-Oxo-3-hydroxy-4-phosphobutanoate <=> O-Phospho-4-hydroxy-L-threonine. O-Phospho-4-hydroxy-L-threonine + 2-Oxoglutarate <=> 2-Oxo-3-hydroxy-4-phosphobutanoate + L-Glutamate (R05085, EC 2.6.1.52). Catalysed by phosphoserine aminotransferase: serC (J7W19_19345), serC (J7W19_29570), J7W19_30345.
* Pyridoxine phosphate => Pyridoxal phosphate. Pyridoxine phosphate + Oxygen <=> Hydrogen peroxide + Pyridoxal phosphate (R00278, EC 1.4.3.5). Catalysed by pyridoxamine 5'-phosphate oxidase: pdxH (J7W19_19475).
* D-Ribose 5-phosphate + D-Glyceraldehyde 3-phosphate + L-Glutamine => Pyridoxal phosphate. D-Ribose 5-phosphate + D-Glyceraldehyde 3-phosphate + L-Glutamine <=> Pyridoxal phosphate + L-Glutamate + 3 H2O + Orthophosphate (R10089, EC 4.3.3.6). Catalysed by pyridoxal 5'-phosphate synthase pdxS subunit: pdxS (J7W19_05110); pyridoxal 5'-phosphate synthase pdxT subunit: pdxT (J7W19_05105).
* O-Phospho-4-hydroxy-L-threonine => 4-Hydroxy-L-threonine. O-Phospho-4-hydroxy-L-threonine + H2O <=> 4-Hydroxy-L-threonine + Orthophosphate (R05086, EC 4.2.3.1). Catalysed by threonine synthase: J7W19_18960, J7W19_22180, J7W19_25375.
* Pyridoxine <=> Pyridoxal. Pyridoxine + NADP+ <=> Pyridoxal + NADPH + H+ (R01708, EC 1.1.1.65). Catalysed by pyridoxine 4-dehydrogenase: J7W19_08890.
* Pyridoxine <=> Pyridoxal. Pyridoxine + Oxygen <=> Pyridoxal + Hydrogen peroxide (R01711, EC 1.4.3.5). Catalysed by pyridoxamine 5'-phosphate oxidase: pdxH.
* Pyridoxamine phosphate => Pyridoxal phosphate. Pyridoxamine phosphate + H2O + Oxygen <=> Pyridoxal phosphate + Ammonia + Hydrogen peroxide (R00277, EC 1.4.3.5). Catalysed by pyridoxamine 5'-phosphate oxidase: pdxH.
* Pyridoxamine <=> Pyridoxal. Pyridoxamine + H2O + Oxygen <=> Pyridoxal + Ammonia + Hydrogen peroxide (R01710, EC 1.4.3.5). Catalysed by pyridoxamine 5'-phosphate oxidase: pdxH.

Modules complete in this genome:
* Pyridoxal phosphate biosynthesis, R5P + glyceraldehyde-3P + glutamine => pyridoxal-P (M00916)
